Acetoin degradation in Thalassobacillus cyri

Class: Ketone degradation. Proteins placed by automatic annotation (unreviewed entries).

Other members. Genes: SAMN05421743_10540 (A0A1H4BI65)
